One subsystem of EMBL GEMs Pseudoalteromonas denitrificans DSM 6059, a genome-scale metabolic model of Pseudoalteromonas denitrificans DSM 6059: 20 reactions and 29 genes.
The model file names no subsystems; reactions are grouped by the subsystem or pathway that their identifiers have in BiGG, VMH, KEGG or MetaCyc, so a group may be only a fragment of its pathway.

- D-Glycerate 2-phosphate <=> H2O + Phosphoenolpyruvate in the cytosol. Enolase (EC 4.2.1.11), encoded by WP_091990075.1.
- ADP + H+ + Phosphoenolpyruvate => ATP + Pyruvate in the cytosol. Pyruvate kinase (EC 2.7.1.40), encoded by WP_091984368.1 or WP_091988180.1.
- CoA + NAD+ + Pyruvate => Acetyl-CoA + CO2 + NADH in the cytosol. Pyruvate dehydrogenase (EC 2.3.1.12), encoded by (WP_091982779.1 and WP_091982782.1 and WP_091982787.1) or (WP_091982779.1 and WP_091982785.1 and WP_091982787.1) or (WP_091982779.1 and WP_091982787.1 and WP_091984402.1).
- CoA + Pyruvate + 2 Oxidized ferredoxin => Acetyl-CoA + CO2 + H+ + 2 Reduced ferredoxin in the cytosol. Pyruvate-ferredoxin oxidoreductase (EC 1.2.7.1, 1.2.7.11), no gene assigned.
- ATP + H2O + Pyruvate => AMP + 2 H+ + Phosphoenolpyruvate + Phosphate in the cytosol. Phosphoenolpyruvate synthase (EC 2.7.9.2), encoded by WP_091980162.1 or WP_091980829.1.
- ATP + D-Glucose => ADP + D-Glucose 6-phosphate + H+ in the cytosol. Hexokinase (D-glucose:ATP) (EC 2.7.1.2), encoded by WP_091991602.1.
- D-Glucose 6-phosphate <=> D-Fructose 6-phosphate in the cytosol. Glucose-6-phosphate isomerase (EC 5.3.1.9), encoded by WP_091982436.1 or WP_091983579.1.
- ATP + D-Fructose 6-phosphate => ADP + D-Fructose 1,6-bisphosphate + H+ in the cytosol. Phosphofructokinase (EC 2.7.1.11), encoded by WP_091988311.1.
- D-Fructose 1,6-bisphosphate <=> Dihydroxyacetone phosphate + Glyceraldehyde 3-phosphate in the cytosol. Fructose-bisphosphate aldolase (EC 4.1.2.13), encoded by WP_091986608.1.
- Dihydroxyacetone phosphate <=> Glyceraldehyde 3-phosphate in the cytosol. Triose-phosphate isomerase (EC 5.3.1.1), encoded by WP_091979555.1.
- Glyceraldehyde 3-phosphate + NAD+ + Phosphate <=> 3-Phospho-D-glyceroyl phosphate + H+ + NADH in the cytosol. Glyceraldehyde-3-phosphate dehydrogenase (EC 1.2.1.59), encoded by WP_091984131.1 or WP_091986456.1 or WP_091987686.1.
- 3-Phospho-D-glyceroyl phosphate + H+ + NADPH => Glyceraldehyde 3-phosphate + NADP+ + Phosphate in the cytosol. Glyceraldehyde-3-phosphate dehydrogenase (NAD(P)+) (phosphorylating) (EC 1.2.1.59), encoded by WP_091984131.1.
- 3-Phospho-D-glycerate + ATP <=> 3-Phospho-D-glyceroyl phosphate + ADP in the cytosol. Phosphoglycerate kinase (EC 2.7.2.3), encoded by WP_091986605.1.
- D-Fructose 1,6-bisphosphate + H2O => D-Fructose 6-phosphate + Phosphate in the cytosol. Fructose-bisphosphatase (EC 3.1.3.11), encoded by WP_091986512.1.
- D-Glycerate 2-phosphate <=> 3-Phospho-D-glycerate in the cytosol. Phosphoglycerate mutase (EC 5.4.2.12), encoded by WP_091986569.1 or WP_091991922.1.
- Glycogen => Branching glycogen in the cytosol. 1,4-alpha-glucan branching enzyme (glycogen -> bglycogen) (EC 2.4.1.18), encoded by WP_091987505.1.
- Branching glycogen => Glycogen in the cytosol. Glycogen debranching enzyme (bglycogen -> glycogen) (EC 2.4.1.18), encoded by WP_091987502.1.
- Glycogen + Phosphate => D-Glucose 1-phosphate in the cytosol. Glycogen phosphorylase, encoded by WP_091987498.1 or WP_091987505.1.
- ATP + D-Glucose 1-phosphate + H+ => ADPglucose + Diphosphate in the cytosol. Glucose-1-phosphate adenylyltransferase (EC 2.7.7.27), encoded by WP_091987494.1.
- ADPglucose => ADP + Glycogen + H+ in the cytosol. Glycogen synthase (ADPGlc) (EC 2.4.1.21), encoded by WP_091979327.1 or WP_091987490.1.

Subsystem: Glycolysis / Gluconeogenesis